Pathway: Glutathione metabolism - Cellulosilyticum lentocellum
KEGG pathway cle00480
Organism: Cellulosilyticum lentocellum (Prokaryotes > Bacteria > Clostridia > Cellulosilyticum)
Derived from the reference map by orthology, which does not show that the pathway is active here.
Class: Metabolism > Metabolism of other amino acids

Reactions:
L-Glutamate => gamma-L-Glutamyl-L-cysteine. ATP + L-Glutamate + L-Cysteine <=> ADP + Orthophosphate + gamma-L-Glutamyl-L-cysteine (R00894, EC 6.3.2.2). Catalysed by glutamate---cysteine ligase: Clole_1003.
Cys-Gly => Glycine + L-Cysteine. Cys-Gly + H2O <=> L-Cysteine + Glycine (R00899, EC 3.4.11.1, 3.4.13.-). Catalysed by leucyl aminopeptidase: Clole_3040; dipeptidase D: Clole_2070.
R-S-Cysteinylglycine => S-Substituted L-cysteine + Glycine. R-S-Cysteinylglycine + H2O <=> S-Substituted L-cysteine + Glycine (R04951, EC 3.4.11.1, 3.4.13.-). Catalysed by leucyl aminopeptidase: Clole_3040; dipeptidase D: Clole_2070.
Putrescine => Spermidine. S-Adenosylmethioninamine + Putrescine <=> 5'-Methylthioadenosine + Spermidine (R01920, EC 2.5.1.16). Catalysed by spermidine synthase: Clole_1384, Clole_1552.
Cadaverine => Aminopropylcadaverine. S-Adenosylmethioninamine + Cadaverine <=> 5'-Methylthioadenosine + Aminopropylcadaverine (R08359, EC 2.5.1.16). Catalysed by spermidine synthase: Clole_1384, Clole_1552.
